Organism: Homo sapiens

Components:
ZMYM6 (Zinc finger MYM-type protein 6, UniProt O95789)
BAG3 (BAG family molecular chaperone regulator 3, UniProt O95817)
CRYAA (Alpha-crystallin A chain, UniProt P02489)
SACK1D (Scaffolding CK1 anchoring protein D, UniProt Q9H4H8)

hu.MAP: huMAP3_00063.1
Evidence: machine learning method evidence used in automatic assertion (ECO:0008004)

Complex: Predicted complex BAG3-CRYAA-SACK1D-ZMYM6
Complex Portal accession: CPX-19003